Multi-process regulation > retrograde signalling > transcription factor (ANAC13/17)
Cucumis sativus, MapMan bin assignment (MapMan store resource 536)

Identifier: 27.15.4
Parent bin: Multi-process regulation > retrograde signalling

Genes assigned to this bin (2):
- csav3_6g004800
- csav3_7g021760
